Organism: Edaphosphingomonas haloaromaticamans. Proteins placed by automatic annotation (unreviewed entries).

Member: glucuronate isomerase (EC 5.3.1.12). Genes: uxaC (BHE75_00469, A0A1S1H8R2)
  D-glucuronate = D-fructuronate [RHEA:13049]
  aldehydo-D-galacturonate = keto-D-tagaturonate [RHEA:27702]
Member: mannonate dehydratase (EC 4.2.1.8). Genes: rspA_2 (BHE75_01314, A0A1S1HAT2), rspA_1 (BHE75_00471, A0A1S1HDE6)
  D-mannonate = 2-dehydro-3-deoxy-D-gluconate + H2O [RHEA:20097]

Pathway: pentose and glucuronate interconversion (carbohydrate metabolism) in Edaphosphingomonas haloaromaticamans.
